MapMan bin: Solute transport > carrier-mediated transport > CDF superfamily > CaCA family > cation exchanger (NCL/EF-CAX)
Species: Daucus carota
Database: MapMan bin assignment (PLAZA 5.0)
Identifier: 24.2.9.1.4
Parent bin: Solute transport > carrier-mediated transport > CDF superfamily > CaCA family

Genes assigned to this bin (8):
- DCAR_014786
- DCAR_017161
- DCAR_019585
- DCAR_021010
- DCAR_021011
- DCAR_023119
- DCAR_028027
- DCAR_028028
